# External stimuli response > symbiont > symbiosis signalling pathway > CCaMK-IPD3 kinase complex

Organism: Anthoceros agrestis
Source: MapMan bin assignment (PLAZA 5.0)

External stimuli response > symbiont > symbiosis signalling pathway > CCaMK-IPD3 kinase complex > component CCaMK (1):
- AagrBONN_evm.TU.Sc2ySwM_344.2077

External stimuli response > symbiont > symbiosis signalling pathway > CCaMK-IPD3 kinase complex > component IPD3/CYCLOPS (1):
- AagrBONN_evm.TU.Sc2ySwM_228.587

Identifier: 26.10.1.5
Parent bin: External stimuli response > symbiont > symbiosis signalling pathway
Child terms with annotated genes: External stimuli response > symbiont > symbiosis signalling pathway > CCaMK-IPD3 kinase complex > component CCaMK (1); External stimuli response > symbiont > symbiosis signalling pathway > CCaMK-IPD3 kinase complex > component IPD3/CYCLOPS (1)
